Organism: Phaeobacter gallaeciensis DSM 26640, genome GCF_000511385.1 (Alphaproteobacteria); 6 of 10 orthologous groups of one pathway present.

- AcoB, Pyruvate/2-oxoglutarate/acetoin dehydrogenase complex, dehydrogenase (E1) component, beta subunit (COG0022; EC 1.2.4.1): GAL_RS07645 (WP_024097009.1, 459 aa), GAL_RS16755 (WP_024098746.1, 729 aa), GAL_RS21125 (WP_024099629.1, 331 aa)
- AceF, Pyruvate/2-oxoglutarate dehydrogenase complex, dihydrolipoamide acyltransferase (E2) component (COG0508; EC 2.3.1.12): GAL_RS07640 (WP_024097008.1, 440 aa), GAL_RS15375 (WP_024098485.1, 515 aa), GAL_RS21130 (WP_024099630.1, 431 aa), GAL_RS21140 (WP_024099632.1, 292 aa)
- PorG, Pyruvate:ferredoxin oxidoreductase or related 2-oxoacid:ferredoxin oxidoreductase, gamma subunit (COG1014; EC 1.2.7.1): GAL_RS07970 (WP_024097073.1, 1139 aa), GAL_RS14920 (WP_024098398.1, 1140 aa)
- AcoA, TPP-dependent pyruvate or acetoin dehydrogenase subunit alpha (COG1071; EC 1.2.4.1): GAL_RS07650 (WP_024097010.1, 337 aa), GAL_RS16755 (WP_024098746.1, 729 aa), GAL_RS21120 (WP_024099628.1, 331 aa)
- PorD, Pyruvate:ferredoxin oxidoreductase or related 2-oxoacid:ferredoxin oxidoreductase, delta subunit (COG1144; EC 1.2.7.1): GAL_RS03195 (WP_024096152.1, 649 aa), GAL_RS10310 (WP_024097524.1, 412 aa)
- AceE, Pyruvate dehydrogenase complex, dehydrogenase (E1) component (COG2609; EC 1.2.4.1): GAL_RS08210 (WP_040103993.1, 803 aa), GAL_RS16080 (WP_024098623.1, 797 aa)
Not found in this genome: PorA (COG0674), PorB (COG1013), PflD (COG1882), PDC1 (COG3961)

Pathway or system: Pyruvate oxidation.
